# RNA polymerase - Bartonella kosoy
KEGG pathway bky03020
Organism: Bartonella kosoy (Prokaryotes > Bacteria > Alphaproteobacteria > Bartonella)
Derived from the reference map by orthology, which does not show that the pathway is active here.
Class: Genetic Information Processing > Transcription

## Genes
  rpoB (D1093_05975): DNA-directed RNA polymerase subunit beta [K03043; EC 2.7.7.6]
  rpoC (D1093_05980): DNA-directed RNA polymerase subunit beta' [K03046; EC 2.7.7.6]
  D1093_03730: DNA-directed RNA polymerase subunit alpha [K03040; EC 2.7.7.6]
  D1093_05430: DNA-directed RNA polymerase subunit omega [K03060; EC 2.7.7.6]
